# Glycerophospholipid metabolism - Sulfitobacter sp. SK012
KEGG pathway sulz00564
Organism: Sulfitobacter sp. SK012 (Prokaryotes > Bacteria > Alphaproteobacteria > Sulfitobacter)
Projected from a reference pathway through KEGG orthologs, so not all of it need apply to this organism.
Class: Metabolism > Lipid metabolism

Phosphatidylethanolamine (PE) biosynthesis, PA => PS => PE (module M00093, complete in this genome)
Step 1: Phosphatidate => CDP-diacylglycerol. CTP + Phosphatidate <=> Diphosphate + CDP-diacylglycerol (R01799, EC 2.7.7.41). Catalysed by phosphatidate cytidylyltransferase: C1J03_12880.
Step 2: CDP-diacylglycerol => Phosphatidylserine. CDP-diacylglycerol + L-Serine <=> CMP + Phosphatidylserine (R01800, EC 2.7.8.8). Catalysed by CDP-diacylglycerol---serine O-phosphatidyltransferase: C1J03_19395, C1J03_09760.
Step 3: Phosphatidylserine => Phosphatidylethanolamine. Phosphatidylserine <=> Phosphatidylethanolamine + CO2 (R02055, EC 4.1.1.65). Catalysed by phosphatidylserine decarboxylase: C1J03_19390.

Further reactions
  sn-Glycerol 3-phosphate <=> Glycerone phosphate. sn-Glycerol 3-phosphate + NAD+ <=> Glycerone phosphate + NADH + H+ (R00842, EC 1.1.1.94). Catalysed by glycerol-3-phosphate dehydrogenase (NAD(P)+): C1J03_00150.
  1-Acyl-sn-glycerol 3-phosphate => Phosphatidate. Phosphatidate + CoA <=> 1-Acyl-sn-glycerol 3-phosphate + Acyl-CoA (R02241, EC 2.3.1.51). Catalysed by 1-acyl-sn-glycerol-3-phosphate acyltransferase: C1J03_20700, C1J03_18265.
  sn-Glycerol 3-phosphate <=> Glycerone phosphate. sn-Glycerol 3-phosphate + NADP+ <=> Glycerone phosphate + NADPH + H+ (R00844, EC 1.1.1.94). Catalysed by glycerol-3-phosphate dehydrogenase (NAD(P)+): C1J03_00150.
  sn-Glycerol 3-phosphate <=> Glycerone phosphate. sn-Glycerol 3-phosphate + FAD <=> Glycerone phosphate + FADH2 (R00848, EC 1.1.5.3). Catalysed by glycerol-3-phosphate dehydrogenase: C1J03_22225, C1J03_09205.
  sn-Glycerol 3-phosphate => 1-Acyl-sn-glycerol 3-phosphate. sn-Glycerol 3-phosphate + Acyl-CoA <=> 1-Acyl-sn-glycerol 3-phosphate + CoA (R00851, EC 2.3.1.15). Catalysed by glycerol-3-phosphate O-acyltransferase: C1J03_18100.
  sn-Glycerol 3-phosphate => CDP-glycerol. CTP + sn-Glycerol 3-phosphate <=> Diphosphate + CDP-glycerol (R00856, EC 2.7.7.39). Catalysed by glycerol-3-phosphate cytidylyltransferase: C1J03_12515, C1J03_09755.
  sn-Glycerol 3-phosphate => 1-Acyl-sn-glycerol 3-phosphate. Acyl phosphate + sn-Glycerol 3-phosphate <=> 1-Acyl-sn-glycerol 3-phosphate + Orthophosphate (R12241, EC 2.3.1.275). Catalysed by acyl phosphate:glycerol-3-phosphate acyltransferase: plsY (C1J03_04125).
  CDP-diacylglycerol => Phosphatidylglycerophosphate. CDP-diacylglycerol + sn-Glycerol 3-phosphate <=> CMP + Phosphatidylglycerophosphate (R01801, EC 2.7.8.5). Catalysed by CDP-diacylglycerol---glycerol-3-phosphate 3-phosphatidyltransferase: pgsA (C1J03_04060).
  Phosphatidylglycerophosphate => Phosphatidylglycerol. Phosphatidylglycerophosphate + H2O <=> Phosphatidylglycerol + Orthophosphate (R02029, EC 3.1.3.27). Catalysed by phosphatidylglycerophosphatase A: C1J03_12635.
  CDP-diacylglycerol + Phosphatidylglycerol => Cardiolipin. Phosphatidylglycerol + CDP-diacylglycerol <=> Cardiolipin + CMP (R02030, EC 2.7.8.41). Catalysed by cardiolipin synthase (CMP-forming): pgsA.
  Phosphatidylglycerol => Cardiolipin. 2 Phosphatidylglycerol <=> Cardiolipin + Glycerol (R07390, EC 2.7.8.-). Catalysed by cardiolipin synthase A/B: cls (C1J03_23560), cls (C1J03_17615).
  Phosphatidylglycerol => Cardiolipin. Phosphatidylglycerol + Phosphatidylethanolamine <=> Cardiolipin + Ethanolamine (R11062, EC 2.7.8.-). Catalysed by cardiolipin synthase C: C1J03_14510.
  CDP-diacylglycerol => Phosphatidylcholine. CDP-diacylglycerol + Choline <=> CMP + Phosphatidylcholine (R05794, EC 2.7.8.24). Catalysed by phosphatidylcholine synthase: C1J03_06315.

Other genes on the map
  C1J03_23435: alpha/beta hydrolase [K01048; EC 3.1.1.5]
  C1J03_08025: alpha/beta hydrolase [K01048; EC 3.1.1.5]

Modules complete in this genome
  Phosphatidylethanolamine (PE) biosynthesis, PA => PS => PE (M00093)
